MapMan bin: Protein homeostasis
Species: Utricularia gibba
Database: MapMan bin assignment (PLAZA 5.0)
Identifier: 19
Child terms with annotated genes: Protein homeostasis > protein quality control (81); Protein homeostasis > ubiquitin-proteasome system (542); Protein homeostasis > autophagy (42); Protein homeostasis > proteolysis (269); Protein homeostasis > protein repair (1)

Protein homeostasis > protein quality control (81):
unitig_0.g1106 unitig_0.g1163 unitig_0.g1174 unitig_0.g1374 unitig_0.g1456 unitig_0.g2466 unitig_0.g589 unitig_0.g690 unitig_21.g20675 unitig_21.g21008 unitig_22.g5455 unitig_22.g5589 unitig_22.g5674 unitig_22.g5690 unitig_22.g6107 unitig_22.g6160 unitig_22.g6247 unitig_22.g6682 unitig_26.g10189 unitig_26.g8858 unitig_26.g9082 unitig_26.g9919 unitig_27.g25072 unitig_27.g25160 unitig_32.g10908
unitig_32.g11019 unitig_32.g11717 unitig_37.g11955 unitig_37.g12143 unitig_37.g12149 unitig_37.g12568 unitig_37.g12585 unitig_37.g12888 unitig_46.g18319 unitig_46.g18568 unitig_52.g17702 unitig_52.g17724 unitig_578.g15902 unitig_578.g16220 unitig_578.g16297 unitig_60.g25609 unitig_61.g26047 unitig_61.g26145 unitig_61.g26227 unitig_61.g26294 unitig_61.g26311 unitig_62.g23535 unitig_62.g23771 unitig_699.g19468 unitig_699.g19534
unitig_699.g19571 unitig_736.g22681 unitig_736.g22948 unitig_744.g24168 unitig_744.g24178 unitig_744.g24495 unitig_744.g24651 unitig_747.g21316 unitig_748.g7801 unitig_748.g8241 unitig_748.g8288 unitig_748.g8468 unitig_748.g8703 unitig_749.g13336 unitig_749.g14126 unitig_749.g14168 unitig_750.g28406 unitig_750.g28479 unitig_8.g2978 unitig_8.g3024 unitig_8.g3025 unitig_8.g3313 unitig_8.g3411 unitig_8.g3647 unitig_8.g4279
unitig_85.g27179 unitig_899.g14692 unitig_899.g14778 unitig_899.g14820 unitig_899.g14824 unitig_899.g15192

Protein homeostasis > ubiquitin-proteasome system (542):
unitig_22.g6188, unitig_699.g19593, unitig_22.g6419, unitig_578.g16537, unitig_578.g16239, unitig_747.g21361, unitig_578.g16540, unitig_26.g10281, unitig_22.g5456, unitig_22.g5170, unitig_32.g11726, unitig_26.g10341, unitig_27.g25132, unitig_21.g20140, unitig_746.g26638, unitig_27.g25257, unitig_0.g1340, unitig_26.g9592, unitig_0.g2459, unitig_749.g13526, unitig_52.g16859, unitig_32.g11034, unitig_748.g8207, unitig_749.g13566, unitig_749.g13489,
unitig_748.g7239, unitig_0.g1806, unitig_749.g13822, unitig_747.g21902, unitig_32.g11547, unitig_32.g11182, unitig_744.g24206, unitig_32.g11536, unitig_22.g5848, unitig_32.g11125, unitig_746.g26626, unitig_52.g17113, unitig_578.g16389, unitig_747.g21837, unitig_92.g28164, unitig_32.g11872, unitig_0.g1053, unitig_578.g15940, unitig_32.g11774, unitig_61.g26255, unitig_0.g2235, unitig_52.g17169, unitig_744.g24244, unitig_748.g7574, unitig_699.g19229,
unitig_26.g9736, unitig_9.g29491, unitig_0.g2579, unitig_8.g4104, unitig_61.g26121, unitig_699.g19669, unitig_736.g22351, unitig_6.g29266, unitig_26.g9197, unitig_748.g7483, unitig_22.g6163, unitig_748.g8365, unitig_46.g18483, unitig_8.g5033, unitig_27.g25052, unitig_32.g11504, unitig_22.g6676, unitig_8.g4776, unitig_747.g21442, unitig_46.g18027, unitig_746.g26571, unitig_37.g12833, unitig_8.g3807, unitig_899.g15496, unitig_21.g20435,
unitig_744.g24516, unitig_0.g1986, unitig_52.g17719, unitig_748.g6975, unitig_32.g11824, unitig_747.g21303, unitig_52.g17031, unitig_0.g2148, unitig_749.g13957, unitig_21.g20459, unitig_0.g2387, unitig_8.g4732, unitig_37.g12207, unitig_748.g8432, unitig_8.g4048, unitig_62.g23232, unitig_26.g9561, unitig_748.g8360, unitig_62.g23621, unitig_22.g5361, unitig_46.g18525, unitig_746.g26874, unitig_899.g14814, unitig_8.g3555, unitig_22.g6744,
unitig_8.g3374, unitig_60.g25556, unitig_22.g5136, unitig_22.g5343, unitig_22.g6953, unitig_62.g23089, unitig_85.g27229, unitig_37.g12447, unitig_21.g20252, unitig_8.g3296, unitig_0.g1511, unitig_0.g929, unitig_0.g1126, unitig_749.g13401, unitig_46.g18730, unitig_26.g10190, unitig_8.g3879, unitig_0.g702, unitig_899.g15468, unitig_88.g27823, unitig_22.g6627, unitig_744.g23984, unitig_52.g17060, unitig_899.g15180, unitig_32.g10847,
unitig_899.g14557, unitig_744.g24185, unitig_744.g24002, unitig_62.g23283, unitig_748.g8344, unitig_62.g23728, unitig_22.g5444, unitig_0.g484, unitig_899.g15384, unitig_0.g96, unitig_748.g7737, unitig_26.g9699, unitig_0.g2351, unitig_22.g5828, unitig_8.g3638, unitig_748.g8108, unitig_8.g3278, unitig_0.g2362, unitig_744.g24671, unitig_26.g9020, unitig_8.g2895, unitig_0.g2147, unitig_21.g20225, unitig_748.g6987, unitig_37.g12094,
unitig_26.g9518, unitig_746.g26712, unitig_749.g13805, unitig_21.g20055, unitig_744.g24163, unitig_899.g15613, unitig_8.g4605, unitig_747.g21579, unitig_8.g3580, unitig_747.g21697, unitig_46.g18245, unitig_748.g8171, unitig_747.g21304, unitig_37.g12518, unitig_62.g23507, unitig_27.g25174, unitig_0.g2035, unitig_22.g6197, unitig_749.g13599, unitig_26.g10544, unitig_899.g14618, unitig_0.g2403, unitig_37.g12884, unitig_62.g23692, unitig_578.g16601,
unitig_62.g23844, unitig_0.g2317, unitig_747.g21436, unitig_578.g15939, unitig_27.g25158, unitig_60.g25689, unitig_26.g8791, unitig_92.g28262, unitig_699.g19655, unitig_899.g15295, unitig_52.g17374, unitig_26.g9517, unitig_699.g19472, unitig_90.g27490, unitig_748.g7968, unitig_736.g22575, unitig_32.g11530, unitig_52.g17318, unitig_22.g5584, unitig_749.g13228, unitig_22.g6774, unitig_37.g12901, unitig_27.g25280, unitig_736.g22330, unitig_52.g17601,
unitig_32.g11837, unitig_32.g11171, unitig_578.g15807, unitig_8.g3196, unitig_748.g7082, unitig_748.g8540, unitig_8.g4707, unitig_37.g12057, unitig_8.g3581, unitig_747.g21534, unitig_748.g8031, unitig_32.g10790, unitig_8.g3091, unitig_0.g2212, unitig_899.g14980, unitig_736.g22616, unitig_62.g23408, unitig_62.g23928, unitig_26.g9311, unitig_8.g3800, unitig_26.g9874, unitig_37.g12742, unitig_747.g21696, unitig_899.g14957, unitig_37.g12952,
unitig_52.g17127, unitig_37.g12792, unitig_22.g5537, unitig_748.g7689, unitig_26.g8942, unitig_21.g20671, unitig_899.g15499, unitig_88.g27693, unitig_578.g16209, unitig_578.g16702, unitig_62.g23579, unitig_749.g13929, unitig_578.g16318, unitig_8.g4667, unitig_746.g26546, unitig_46.g18405, unitig_736.g22264, unitig_744.g24264, unitig_22.g6250, unitig_8.g3634, unitig_578.g16721, unitig_0.g2853, unitig_26.g9214, unitig_62.g23469, unitig_62.g23459,
unitig_736.g22319, unitig_749.g13741, unitig_26.g8911, unitig_747.g21994, unitig_0.g2759, unitig_26.g9949, unitig_37.g12679, unitig_0.g2820, unitig_37.g12669, unitig_747.g21279, unitig_0.g212, unitig_22.g6343, unitig_699.g19190, unitig_52.g17652, unitig_749.g14097, unitig_32.g11150, unitig_899.g15112, unitig_899.g15649, unitig_8.g3359, unitig_8.g4751, unitig_699.g19135, unitig_749.g13881, unitig_747.g21429, unitig_46.g18225, unitig_0.g1351,
unitig_22.g6729, unitig_22.g5307, unitig_26.g8959, unitig_748.g7358, unitig_32.g11675, unitig_750.g28407, unitig_22.g6786, unitig_8.g4976, unitig_6.g29265, unitig_37.g12991, unitig_26.g9909, unitig_744.g24531, unitig_26.g9594, unitig_62.g23655, unitig_749.g13987, unitig_62.g23368, unitig_748.g7783, unitig_26.g10302, unitig_27.g24740, unitig_52.g17356, unitig_699.g19531, unitig_699.g19942, unitig_52.g17190, unitig_60.g25455, unitig_22.g5687,
unitig_26.g8915, unitig_26.g9460, unitig_21.g20268, unitig_27.g25354, unitig_899.g15359, unitig_52.g17181, unitig_744.g24083, unitig_37.g12684, unitig_22.g5708, unitig_60.g25603, unitig_747.g21330, unitig_0.g97, unitig_0.g593, unitig_26.g10076, unitig_749.g14358, unitig_52.g17384, unitig_899.g14913, unitig_0.g80, unitig_22.g5448, unitig_60.g25681, unitig_21.g20999, unitig_699.g19404, unitig_62.g23803, unitig_747.g21536, unitig_744.g24686,
unitig_8.g3541, unitig_578.g16332, unitig_61.g26081, unitig_578.g16010, unitig_748.g8392, unitig_21.g20612, unitig_8.g4670, unitig_578.g16185, unitig_699.g19787, unitig_578.g15818, unitig_749.g13642, unitig_578.g16464, unitig_747.g21810, unitig_748.g8649, unitig_22.g6337, unitig_749.g13800, unitig_899.g14763, unitig_750.g28481, unitig_8.g4849, unitig_62.g23688, unitig_0.g729, unitig_22.g6655, unitig_747.g21514, unitig_32.g10774, unitig_85.g27316,
unitig_22.g5633, unitig_748.g7467, unitig_749.g13971, unitig_85.g27245, unitig_46.g18519, unitig_8.g5028, unitig_744.g24559, unitig_0.g1155, unitig_746.g26722, unitig_62.g23168, unitig_699.g19951, unitig_748.g8185, unitig_21.g20474, unitig_27.g25019, unitig_744.g24504, unitig_21.g20453, unitig_0.g2077, unitig_21.g20793, unitig_21.g20300, unitig_52.g17204, unitig_578.g16720, unitig_8.g4943, unitig_0.g2574, unitig_52.g17130, unitig_46.g18414,
unitig_37.g12771, unitig_749.g13280, unitig_46.g18231, unitig_26.g9911, unitig_21.g20739, unitig_749.g13932, unitig_52.g17480, unitig_52.g17166, unitig_748.g8676, unitig_748.g7361, unitig_747.g21904, unitig_578.g16266, unitig_27.g24759, unitig_22.g6518, unitig_578.g16485, unitig_37.g12992, unitig_26.g8851, unitig_748.g8604, unitig_0.g2110, unitig_699.g19552, unitig_578.g16749, unitig_0.g602, unitig_578.g16397, unitig_699.g19724, unitig_8.g3599,
unitig_699.g19523, unitig_0.g2782, unitig_85.g27231, unitig_699.g19840, unitig_32.g11053, unitig_85.g27234, unitig_8.g4669, unitig_22.g5142, unitig_62.g23304, unitig_26.g9788, unitig_748.g7753, unitig_899.g15580, unitig_52.g17621, unitig_26.g9038, unitig_26.g9992, unitig_0.g439, unitig_747.g22006, unitig_32.g10943, unitig_749.g13888, unitig_8.g3990, unitig_747.g21652, unitig_62.g23725, unitig_0.g57, unitig_27.g24934, unitig_26.g9701,
unitig_26.g9159, unitig_8.g3341, unitig_0.g35, unitig_0.g1522, unitig_899.g14789, unitig_22.g5600, unitig_22.g5709, unitig_22.g6512, unitig_22.g5466, unitig_736.g22631, unitig_899.g14595, unitig_699.g19706, unitig_60.g25459, unitig_32.g10932, unitig_26.g9156, unitig_8.g4867, unitig_744.g24228, unitig_750.g28512, unitig_37.g12470, unitig_899.g15266, unitig_0.g2629, unitig_37.g12047, unitig_22.g6322, unitig_0.g1913, unitig_699.g19322,
unitig_22.g6320, unitig_747.g21918, unitig_747.g21428, unitig_85.g27217, unitig_899.g14549, unitig_27.g25225, unitig_0.g1004, unitig_0.g2287, unitig_21.g20768, unitig_699.g19717, unitig_61.g26428, unitig_37.g12640, unitig_37.g12672, unitig_32.g11653, unitig_27.g25016, unitig_21.g20696, unitig_22.g6310, unitig_62.g23661, unitig_26.g9482, unitig_26.g10375, unitig_21.g20537, unitig_26.g8910, unitig_0.g578, unitig_578.g15810, unitig_699.g19412,
unitig_8.g3861, unitig_899.g15132, unitig_8.g3840, unitig_749.g13567, unitig_749.g13538, unitig_699.g19433, unitig_82.g27082, unitig_62.g23672, unitig_578.g16359, unitig_62.g23137, unitig_8.g3145, unitig_26.g9519, unitig_21.g20646, unitig_8.g3445, unitig_747.g21537, unitig_747.g21197, unitig_60.g25799, unitig_749.g14270, unitig_22.g5095, unitig_27.g25114, unitig_52.g17350, unitig_37.g12662, unitig_26.g8888, unitig_749.g13403, unitig_62.g23251,
unitig_26.g9371, unitig_744.g24700, unitig_21.g21010, unitig_747.g21324, unitig_22.g6872, unitig_744.g24216, unitig_27.g25331, unitig_26.g9967, unitig_0.g1333, unitig_0.g98, unitig_744.g24395, unitig_736.g22723, unitig_8.g3089, unitig_60.g25412, unitig_8.g4774, unitig_747.g21441, unitig_748.g7118, unitig_0.g58, unitig_578.g16160, unitig_27.g25026, unitig_21.g20454, unitig_899.g15257, unitig_0.g507, unitig_22.g6309, unitig_749.g13533,
unitig_0.g438, unitig_26.g8856, unitig_52.g17333, unitig_26.g8960, unitig_26.g9624, unitig_699.g19599, unitig_749.g14214, unitig_747.g21682, unitig_899.g15614, unitig_37.g12874, unitig_744.g24406, unitig_32.g10938, unitig_748.g7488, unitig_21.g20439, unitig_736.g22277, unitig_8.g3088, unitig_90.g27458

Protein homeostasis > autophagy (42):
- unitig_85.g27328
- unitig_0.g638
- unitig_21.g20437
- unitig_748.g8760
- unitig_749.g13536
- unitig_22.g6352
- unitig_8.g3798
- unitig_60.g25572
- unitig_92.g28234
- unitig_8.g4485
- unitig_899.g14705
- unitig_736.g22369
- unitig_0.g745
- unitig_748.g7317
- unitig_37.g12746
- unitig_21.g20750
- unitig_61.g26320
- unitig_52.g17358
- unitig_37.g12492
- unitig_578.g16641
- unitig_0.g2639
- unitig_8.g4425
- unitig_62.g23797
- unitig_748.g7587
- unitig_747.g21547
- unitig_8.g4998
- unitig_26.g9970
- unitig_578.g15882
- unitig_0.g1189
- unitig_747.g21618
- unitig_32.g11897
- unitig_37.g11999
- unitig_62.g23286
- unitig_26.g9695
- unitig_0.g654
- unitig_0.g2692
- unitig_748.g8318
- unitig_60.g25752
- unitig_0.g154
- unitig_0.g2383
- unitig_699.g19648
- unitig_37.g12751

Protein homeostasis > proteolysis (269):
unitig_0.g2486, unitig_22.g6322, unitig_747.g21626, unitig_899.g15036, unitig_22.g6129, unitig_699.g19621, unitig_22.g6085, unitig_47.g30764, unitig_699.g19807, unitig_27.g24958, unitig_749.g13184, unitig_26.g9269, unitig_736.g22735, unitig_22.g6089, unitig_0.g1058, unitig_26.g10597, unitig_32.g11050, unitig_32.g10668, unitig_0.g1241, unitig_46.g18594, unitig_699.g19027, unitig_85.g27169, unitig_52.g17551, unitig_32.g11021, unitig_60.g25593,
unitig_578.g16229, unitig_46.g18228, unitig_21.g20688, unitig_26.g9627, unitig_22.g6478, unitig_747.g21627, unitig_22.g6902, unitig_85.g27291, unitig_578.g16573, unitig_749.g13365, unitig_21.g20717, unitig_747.g21448, unitig_46.g18512, unitig_578.g15821, unitig_22.g6787, unitig_749.g13330, unitig_26.g9017, unitig_37.g12752, unitig_736.g22741, unitig_22.g6831, unitig_46.g17915, unitig_21.g20310, unitig_92.g28221, unitig_0.g2866, unitig_88.g27778,
unitig_8.g4162, unitig_748.g8704, unitig_32.g11038, unitig_749.g14043, unitig_46.g18499, unitig_578.g16574, unitig_899.g15038, unitig_744.g24210, unitig_699.g19871, unitig_46.g17923, unitig_82.g27004, unitig_746.g26623, unitig_60.g25796, unitig_32.g11374, unitig_27.g24899, unitig_0.g773, unitig_26.g9508, unitig_22.g6094, unitig_92.g28179, unitig_0.g1055, unitig_578.g16453, unitig_744.g24213, unitig_899.g15619, unitig_749.g14112, unitig_699.g19345,
unitig_736.g22934, unitig_899.g15516, unitig_0.g228, unitig_32.g10719, unitig_748.g7759, unitig_0.g282, unitig_76.g29083, unitig_699.g19358, unitig_26.g9193, unitig_699.g19974, unitig_747.g21895, unitig_22.g6039, unitig_744.g24209, unitig_26.g9851, unitig_8.g4661, unitig_699.g19817, unitig_0.g2004, unitig_46.g17912, unitig_52.g17752, unitig_578.g16446, unitig_578.g15712, unitig_749.g14102, unitig_749.g13683, unitig_32.g11049, unitig_22.g5656,
unitig_699.g19360, unitig_26.g9821, unitig_747.g21137, unitig_22.g6721, unitig_746.g26785, unitig_65.g29881, unitig_22.g5221, unitig_578.g16411, unitig_26.g9018, unitig_46.g18426, unitig_699.g19355, unitig_899.g15367, unitig_8.g4870, unitig_60.g25652, unitig_85.g27288, unitig_88.g27801, unitig_26.g9563, unitig_21.g20698, unitig_8.g4663, unitig_578.g16650, unitig_699.g19350, unitig_26.g10035, unitig_22.g5658, unitig_0.g2556, unitig_748.g8438,
unitig_32.g11655, unitig_699.g19347, unitig_52.g17499, unitig_26.g9822, unitig_22.g6087, unitig_0.g1050, unitig_699.g19343, unitig_32.g11761, unitig_748.g8464, unitig_26.g9162, unitig_21.g20687, unitig_37.g11985, unitig_699.g19352, unitig_748.g7614, unitig_747.g21724, unitig_0.g2807, unitig_60.g25693, unitig_22.g6381, unitig_85.g27192, unitig_26.g9799, unitig_699.g19359, unitig_744.g24211, unitig_736.g22352, unitig_749.g14306, unitig_88.g27780,
unitig_899.g15332, unitig_747.g21663, unitig_22.g5494, unitig_746.g26664, unitig_26.g10429, unitig_899.g15353, unitig_21.g20797, unitig_899.g14656, unitig_8.g3694, unitig_85.g27290, unitig_92.g28185, unitig_8.g3018, unitig_748.g7712, unitig_749.g13470, unitig_85.g27222, unitig_46.g18477, unitig_85.g27292, unitig_21.g20678, unitig_21.g20937, unitig_26.g9979, unitig_748.g8634, unitig_578.g16278, unitig_60.g25535, unitig_8.g3664, unitig_46.g18772,
unitig_744.g24471, unitig_26.g9079, unitig_578.g16378, unitig_747.g21494, unitig_62.g23818, unitig_747.g21516, unitig_85.g27307, unitig_22.g5655, unitig_899.g15365, unitig_61.g26228, unitig_744.g24435, unitig_748.g7613, unitig_61.g26270, unitig_748.g7673, unitig_21.g20368, unitig_26.g9080, unitig_748.g7249, unitig_744.g24407, unitig_85.g27294, unitig_21.g20429, unitig_60.g25720, unitig_699.g19346, unitig_37.g12346, unitig_46.g18766, unitig_32.g11279,
unitig_0.g2683, unitig_748.g7201, unitig_0.g1413, unitig_749.g14105, unitig_22.g5711, unitig_92.g28224, unitig_736.g22777, unitig_26.g9723, unitig_62.g23716, unitig_32.g11157, unitig_32.g10673, unitig_62.g23871, unitig_736.g22520, unitig_37.g12277, unitig_0.g326, unitig_699.g19661, unitig_21.g20157, unitig_46.g18794, unitig_747.g21458, unitig_744.g24180, unitig_27.g25236, unitig_37.g12448, unitig_37.g12963, unitig_744.g24212, unitig_21.g20282,
unitig_46.g18606, unitig_26.g9502, unitig_899.g14955, unitig_699.g19798, unitig_744.g24422, unitig_8.g4956, unitig_0.g2136, unitig_699.g19351, unitig_22.g6238, unitig_32.g10718, unitig_32.g11067, unitig_744.g24191, unitig_32.g10900, unitig_746.g26562, unitig_85.g27286, unitig_0.g1141, unitig_26.g9190, unitig_32.g11791, unitig_699.g19247, unitig_8.g4869, unitig_64.g29767, unitig_699.g19348, unitig_32.g11475, unitig_27.g24734, unitig_746.g26729,
unitig_26.g9709, unitig_748.g7785, unitig_62.g23632, unitig_22.g6086, unitig_578.g16306, unitig_61.g26187, unitig_744.g24208, unitig_749.g14379, unitig_52.g17654, unitig_32.g11147, unitig_27.g24969, unitig_0.g2643, unitig_85.g27287, unitig_899.g15618, unitig_578.g16406, unitig_22.g6154, unitig_8.g3279, unitig_52.g17037, unitig_736.g22736

Protein homeostasis > protein repair (1):
unitig_0.g2227
